A KEGG organism pathway
Organism: Clostridium saccharolyticum WM1 (Prokaryotes > Bacteria > Clostridia > Lacrimispora)
The steps and any description are KEGG's general ones. This genome's genes are matched to them by orthology.

Genes
- Closa_3747: preprotein translocase, SecY subunit [K03076]
- Closa_0408: preprotein translocase, SecE subunit [K03073]
- Closa_2213: preprotein translocase, SecG subunit [K03075]
- Closa_0601: protein-export membrane protein SecD [K12257]
- Closa_0603: preprotein translocase, YajC subunit [K03210]
- Closa_4297: membrane protein insertase, YidC/Oxa1 family [K03217]
- Closa_0614: preprotein translocase, SecA subunit [K03070; EC 7.4.2.8]
- Closa_2110: signal recognition particle protein [K03106; EC 3.6.5.4]
- ffs (Closa_R0012): SRP RNA; RNA component of signal recognition particle [K01983]
- Closa_1921: signal recognition particle-docking protein FtsY [K03110]
- Closa_2682: arsenite-activated ATPase ArsA [K01551; EC 7.3.2.7, 7.3.-.-]
- Closa_3567: arsenite-activated ATPase ArsA [K01551; EC 7.3.2.7, 7.3.-.-]
- Closa_2104: signal peptidase I [K03100; EC 3.4.21.89]
- Closa_3890: signal peptidase I [K03100; EC 3.4.21.89]
- Closa_0596: peptidase A8 signal peptidase II [K03101; EC 3.4.23.36]
- Closa_2030: lipoprotein signal peptidase [K03101; EC 3.4.23.36]

The pathway described above: Protein export - Clostridium saccharolyticum WM1
KEGG pathway csh03060
Class: Genetic Information Processing > Folding, sorting and degradation
